MapMan bin: RNA processing > RNA 3'-end processing > mRNA polyadenylation > Cleavage and Polyadenylation Specificity Factor (CPSF) complex > component Fip1
Species: Saccharum spontaneum
Database: MapMan bin assignment (PLAZA 5.0)
Identifier: 16.3.1.2.6
Parent bin: RNA processing > RNA 3'-end processing > mRNA polyadenylation > Cleavage and Polyadenylation Specificity Factor (CPSF) complex

Genes assigned to this bin (2):
- Sspon.01G0027860-1A
- Sspon.01G0027860-2B
